RNA processing > pre-RNA splicing > U2-type-intron-specific major spliceosome > U2 small nuclear ribonucleoprotein particle (snRNP) > snRNP-associated protein (SR140)
Chenopodium quinoa, MapMan bin assignment (MapMan store resource 546)

Identifier: 16.1.1.2.9
Parent bin: RNA processing > pre-RNA splicing > U2-type-intron-specific major spliceosome > U2 small nuclear ribonucleoprotein particle (snRNP)

Genes assigned to this bin (2):
- aur62040507-ra
- aur62042299-ra
